Pectin degradation in Stemphylium lycopersici

Class: Glycan metabolism. Proteins placed by automatic annotation (unreviewed entries).

Sub-pathway: 2-dehydro-3-deoxy-D-gluconate from pectin
Step 1 of 5: pectinesterase (EC 3.1.1.11). Genes: DDE83_004009 (A0A364N5V1), DDE83_003589 (A0A364N6W1), DDE83_001692 (A0A364NBW8)
  [(1->4)-alpha-D-galacturonosyl methyl ester](n) + n H2O = [(1->4)-alpha-D-galacturonosyl](n) + n methanol + n H(+) [RHEA:22380]

Not placed at a step:
Other members. Genes: DDE83_005325 (A0A364N1Z6)
